EMBL GEMs Photobacterium ganghwense DSM 22954: Lysine metabolism
Organism: Photobacterium ganghwense DSM 22954
6 reactions and 5 genes.
The model file names no subsystems; reactions are grouped by the subsystem or pathway that their identifiers have in BiGG, VMH, KEGG or MetaCyc, so a group may be only a fragment of its pathway.

1. Lysine oxygenase, EC 1.13.12.2
   L-Lysine + O2 → CO2 + H+ + H2O + 5-Aminopentanamide  (cytosol)

2. APENTAMAH, EC 3.5.1.30
   H2O + 5-Aminopentanamide → 5-Aminopentanoate + Ammonia  (cytosol)

3. 5-aminopentanoate:2-oxoglutarate aminotransferase, EC 2.6.1.48
   2-Oxoglutarate + 5-Aminopentanoate ⇌ L-Glutamate + 5-Oxopentanoate  (cytosol)
   Genes: WP_047885490.1

4. Glutarate-semialdehyde:NAD+ oxidoreductase, EC 1.2.1.20
   H2O + Nicotinamide adenine dinucleotide + 5-Oxopentanoate → 2 H+ + Nicotinamide adenine dinucleotide - reduced + Glutarate  (cytosol)
   Genes: WP_047884398.1 or WP_047886121.1 or WP_053061815.1

5. Glutaryl-CoA synthetase, EC 6.2.1.6
   ATP + Coenzyme A + Glutarate → ADP + Phosphate + Glutaryl-CoA  (cytosol)
   Genes: WP_047887760.1

6. Glutaryl-CoA dehydrogenase (citosol), EC 1.3.99.7
   Flavin adenine dinucleotide oxidized + H+ + Glutaryl-CoA → Crotonoyl-CoA + CO2 + Flavin adenine dinucleotide reduced  (cytosol)